Polyketide sugar unit biosynthesis - Streptomyces cyaneochromogenes
KEGG pathway scya00523
Organism: Streptomyces cyaneochromogenes (Prokaryotes > Bacteria > Actinomycetota > Streptomyces)
Derived from the reference map by orthology, which does not show that the pathway is active here.
Class: Metabolism > Metabolism of terpenoids and polyketides

[dTDP-L-Rha biosynthesis, Glc-1P => dTDP-L-Rha (module M00793, complete in this genome)]
1. D-Glucose 1-phosphate => dTDP-glucose. dTTP + D-Glucose 1-phosphate <=> Diphosphate + dTDP-glucose (R02328, EC 2.7.7.24). Catalysed by glucose-1-phosphate thymidylyltransferase: EJ357_03015.
2. dTDP-glucose => dTDP-4-oxo-6-deoxy-D-glucose. dTDP-glucose <=> dTDP-4-oxo-6-deoxy-D-glucose + H2O (R06513, EC 4.2.1.46). Catalysed by dTDP-glucose 4,6-dehydratase: rfbB (EJ357_03010).
3. dTDP-4-oxo-6-deoxy-D-glucose <=> dTDP-4-dehydro-beta-L-rhamnose (R06514, EC 5.1.3.13). Catalysed by dTDP-4-dehydrorhamnose 3,5-epimerase: rfbC (EJ357_02995), rfbC (EJ357_37060).
4. dTDP-4-dehydro-beta-L-rhamnose => dTDP-L-rhamnose. dTDP-L-rhamnose + NADP+ <=> dTDP-4-dehydro-beta-L-rhamnose + NADPH + H+ (R02777, EC 1.1.1.133). Catalysed by dTDP-4-dehydrorhamnose reductase: rfbD (EJ357_03005), EJ357_42720.

[Further reactions]
dTDP-6-deoxy-beta-L-talose <=> dTDP-L-rhamnose (R10279, EC 5.1.3.25). Catalysed by dTDP-L-rhamnose 4-epimerase: EJ357_37320.

[Modules complete in this genome]
dTDP-L-Rha biosynthesis, Glc-1P => dTDP-L-Rha (M00793)
